Protein modification > glycosylation > N-linked glycosylation > oligosaccharyl transferase (OST) complex > component OST3/6
Spirodela polyrhiza, MapMan bin assignment (MapMan store resource 545)

Identifier: 18.1.1.5.3
Parent bin: Protein modification > glycosylation > N-linked glycosylation > oligosaccharyl transferase (OST) complex

Genes assigned to this bin (1):
- spipo7g0014500
